Organism: Danio rerio

Receptors in cell-cell communication lists:
cd44b: listed by CellChatDB, ConnectomeDB2025; GALECTIN signalling; secreted signaling; inferred from the human pair; PMID 25065622
cd180: listed by ConnectomeDB2025; inferred from the human pair; PMID 34369876
cd40: listed by ConnectomeDB2025; inferred from the human pair; PMID 22685601
cd44a: listed by CellChatDB; GALECTIN signalling; secreted signaling; PMID 25065622
ighd: listed by ConnectomeDB2025; inferred from the human pair; PMID 30120235
ptprc: listed by ConnectomeDB2025; inferred from the human pair; PMID 30120235
si:ch211-170d8.8: listed by ConnectomeDB2025; inferred from the human pair; PMID 28394331
si:dkey-91m11.5: listed by ConnectomeDB2025; inferred from the human pair; PMID 30120235
tlr4ba: listed by ConnectomeDB2025; inferred from the human pair; PMID 34369876
vsir: listed by ConnectomeDB2025; inferred from the human pair; PMID 33329552

Ligand: lgals9l1